One subsystem of 9685 (GEMsforTrophicLevels), a genome-scale metabolic model of Felis catus: 4 reactions and 3 genes.

reaction | equation | compartment | EC | gene rule | PMID
HMR_1533 | 5alpha-cholesta-7,24-dien-3beta-ol + H+ + NADPH -> lathosterol + NADP+ | cytosol | 1.3.1.72 | ENSFCAG00000003989 | 7946524
HMR 1557 | H+ + lathosterol + NADH + O2 -> 2 H2O + NAD+ + provitamin D3 | cytosol | 1.14.21.6 | ENSFCAG00000034641 | 11731337, 7946524
Cholesterol:NADP+ Delta7-Oxidoreductase | H+ + NADPH + provitamin D3 -> cholesterol + NADP+ | cytosol | 1.3.1.21 | ENSFCAG00000004115 | 15670717, 7946524, 9465114
HMR_1558 | H+ + lathosterol + NADPH + O2 -> 2 H2O + NADP+ + provitamin D3 | cytosol | 1.14.21.6 | ENSFCAG00000034641 | 11731337, 7946524

Subsystem: Cholesterol biosynthesis 2